Biotin biosynthesis in Dokdonella immobilis

Class: Cofactor biosynthesis. Proteins placed by automatic annotation (unreviewed entries).

Sub-pathway: 7,8-diaminononanoate from 8-amino-7-oxononanoate (SAM route)
Step 1 of 1: adenosylmethionine--8-amino-7-oxononanoate transaminase (EC 2.6.1.62). Genes: bioA (SAMN05216289_106121, A0A1I4WXI0)
  (8S)-8-amino-7-oxononanoate + S-adenosyl-L-methionine = S-adenosyl-4-methylsulfanyl-2-oxobutanoate + (7R,8S)-7,8-diammoniononanoate [RHEA:16861]

Sub-pathway: biotin from 7,8-diaminononanoate
Step 1 of 2: dethiobiotin synthase (EC 6.3.3.3). Genes: bioD (SAMN05216289_10212, A0A1I4VEU8)
  (7R,8S)-7,8-diammoniononanoate + CO2 + ATP = (4R,5S)-dethiobiotin + ADP + phosphate + 3 H(+) [RHEA:15805]
Step 2 of 2: biotin synthase (EC 2.8.1.6). Genes: bioB (SAMN05216289_11217, A0A1I4XTM8)
  (4R,5S)-dethiobiotin + (sulfur carrier)-SH + 2 reduced [2Fe-2S]-[ferredoxin] + 2 S-adenosyl-L-methionine = (sulfur carrier)-H + biotin + 2 5'-deoxyadenosine + 2 L-methionine + 2 oxidized [2Fe-2S]-[ferredoxin] [RHEA:22060]

Not placed at a step:
Member: malonyl-[acyl-carrier protein] O-methyltransferase (EC 2.1.1.197). Genes: bioC (SAMN05216289_11212, A0A1I4XTL7)
  malonyl-[ACP] + S-adenosyl-L-methionine = malonyl-[ACP] methyl ester + S-adenosyl-L-homocysteine [RHEA:17105]
Member: 8-amino-7-oxononanoate synthase (EC 2.3.1.47). Genes: bioF (SAMN05216289_11215, A0A1I4XTI7)
  6-carboxyhexanoyl-[ACP] + L-alanine + H(+) = (8S)-8-amino-7-oxononanoate + holo-[ACP] + CO2 [RHEA:42288]
Member: pimeloyl-[acyl-carrier protein] methyl ester esterase (EC 3.1.1.85). Genes: bioH (SAMN05216289_11213, A0A1I4XTC4)
  6-carboxyhexanoyl-[ACP] methyl ester + H2O = 6-carboxyhexanoyl-[ACP] + methanol + H(+) [RHEA:42700]
